# tumor necrosis factor mediated signaling pathway

Organism: Ictidomys tridecemlineatus
Source: Rat Genome Database Pathway Ontology annotations
Evidence codes: ISO sequence orthology

Tumor necrosis factor (Tnf) signaling plays pivotal roles in immunity, cell proliferation, differentiation and apoptosis by activating several pathways. NF-kB is a major pathway activated by Tnf; others include JNK and P38 MAPK. Through receptor-associated adapters, Tnf elicits apoptosis via the extrinsic pathway. Deregulation of Tnf signaling has been implicated in a great number of human diseases - cerebral malaria, cancer and multiple sclerosis are a few examples.

Genes annotated directly (27):
- Adam17 (ADAM metallopeptidase domain 17): ISO from PID; ISO PMID:12655295
- Bag4 (BAG cochaperone 4): ISO from PID; ISO PMID:12655295
- Birc3 (baculoviral IAP repeat containing 3): ISO from PID; ISO PMID:23085193
- Chuk (component of inhibitor of nuclear factor kappa B kinase complex): ISO from PID; ISO PMID:12655295
- Cyld (CYLD lysine 63 deubiquitinase): ISO from PID; ISO PMID:21119682
- Fadd (Fas associated via death domain): ISO from PID; ISO PMID:12655295
- Ikbkb (inhibitor of nuclear factor kappa B kinase subunit beta): ISO from PID; ISO PMID:12655295
- Ikbkg (inhibitor of nuclear factor kappa B kinase regulatory subunit gamma): ISO from PID; ISO PMID:12655295
- Itch (itchy E3 ubiquitin protein ligase): ISO PMID:21119682
- LOC101958300 (baculoviral IAP repeat-containing protein 2): ISO from PID; ISO PMID:23085193
- Map3k7 (mitogen-activated protein kinase kinase kinase 7): ISO from PID; ISO PMID:21135871
- Rbck1 (RANBP2-type and C3HC4-type zinc finger containing 1): ISO PMID:23085193
- Ripk1 (receptor interacting serine/threonine kinase 1): ISO from PID; ISO PMID:12655295
- Rnf11 (ring finger protein 11): ISO PMID:21119682
- Rnf31 (ring finger protein 31): ISO PMID:23085193
- Sharpin (SHANK associated RH domain interactor): ISO PMID:23085193
- Tab1 (TGF-beta activated kinase 1 (MAP3K7) binding protein 1): ISO from PID; ISO PMID:21135871
- Tab2 (TGF-beta activated kinase 1 (MAP3K7) binding protein 2): ISO from PID; ISO PMID:21135871
- Tab3 (TGF-beta activated kinase 1 (MAP3K7) binding protein 3): ISO PMID:21135871
- Tax1bp1 (Tax1 binding protein 1): ISO PMID:21119682
- Tnf (tumor necrosis factor): ISO from PID; ISO PMID:12655295
- Tnfaip3 (TNF alpha induced protein 3): ISO from PID; ISO PMID:21119682
- Tnfrsf1a (TNF receptor superfamily member 1A): ISO from PID; ISO PMID:12655295; ISO PMID:20967881
- Tnfrsf1b (TNF receptor superfamily member 1B): ISO from PID; ISO PMID:12655295
- Tradd (TNFRSF1A associated via death domain): ISO from PID; ISO PMID:12655295
- Traf2 (TNF receptor associated factor 2): ISO from PID; ISO PMID:12655295; ISO PMID:20967881
- Traf5 (TNF receptor associated factor 5): ISO PMID:23085193

Genes annotated directly: ISO from PID (27):
Map2k3, Map3k5, Casp8, Sqstm1, Nrk, Prkci, Prkcz, Smpd2, Map4k5, Map3k1, Rela, Stat1, Smpd1, Nsmaf, Rack1, Rffl, Map4k3, Tnik, Map2k7, Traf1, Map4k2, Madd, Nfkb1, Txn, Map4k4,
Map3k3, Cav1

Identifier: PW:0000233
Parent terms: is a extrinsic apoptotic pathway; is a tumor necrosis factor superfamily mediated signaling pathway; is a pro-inflammatory cytokine mediated pathway
